# Peroxisome - Hydrogenovibrio crunogenus
KEGG pathway tcx04146
Organism: Hydrogenovibrio crunogenus (Prokaryotes > Bacteria > other Gammaproteobacteria > Hydrogenovibrio)
Genes are placed on KEGG's reference pathway by orthology. The organism may not use every step.
Only part of this genome's gene assignments is listed here.
Class: Cellular Processes > Transport and catabolism

[Genes]
Tcr_1101: isocitrate dehydrogenase, NADP-dependent [K00031; EC 1.1.1.42]
Tcr_1732: mevalonate kinase [K00869; EC 2.7.1.36]
Tcr_1733: mevalonate kinase [K00869; EC 2.7.1.36]
Tcr_0237: Iron/manganese superoxide dismutase [K04564; EC 1.15.1.1]
